One subsystem of 7998 (GEMsforTrophicLevels), a genome-scale metabolic model of Ictalurus punctatus: 228 reactions and 105 genes (part 1 of 2).

- cholesterol + H+ + NADPH + O2 → 7alpha-hydroxycholesterol + H2O + NADP+ in the endoplasmic reticulum. HMR_1581 (EC 1.14.13.17), encoded by ENSIPUG00000010097. PMID 1591235, 2106520, 7288293.
- 7alpha-hydroxycholesterol + NAD+ → 7alpha-hydroxycholest-4-en-3-one + H+ + NADH in the endoplasmic reticulum. HMR_1584 (EC 1.1.1.181), encoded by ENSIPUG00000007436.
- 7alpha-hydroxycholest-4-en-3-one + H+ + NADPH + O2 → 7alpha,12alpha-dihydroxycholest-4-en-3-one + H2O + NADP+ in the endoplasmic reticulum. HMR_1589 (EC 1.14.13.95), encoded by ENSIPUG00000006096 or ENSIPUG00000006105 or ENSIPUG00000006112 or ENSIPUG00000010416. PMID 1591235, 6806291.
- 7alpha-hydroxycholest-4-en-3-one + H+ + NADH + O2 → 7alpha,12alpha-dihydroxycholest-4-en-3-one + H2O + NAD+ in the endoplasmic reticulum. HMR_1590 (EC 1.14.13.95), encoded by ENSIPUG00000006096 or ENSIPUG00000006105 or ENSIPUG00000006112 or ENSIPUG00000010416.
- 25-hydroxycholesterol + NADP+ ⇌ 7alpha-hydroxycholest-4-en-3-one + H+ + NADPH in the endoplasmic reticulum. Cholest-5-Ene-3Beta, 7Alpha-Diol:NAD+ 3-Oxidoreductase Bile Acid Biosynthesis (EC 1.1.1.181), encoded by ENSIPUG00000007436. PMID 12679481.
- 7alpha-hydroxycholesterol + NADP+ → 7alpha-hydroxycholest-4-en-3-one + H+ + NADPH in the endoplasmic reticulum. HMR_1585 (EC 1.1.1.181), encoded by ENSIPUG00000007436. PMID 12679481.
- 7alpha,12alpha-dihydroxycholest-4-en-3-one + H+ + NADPH → 7alpha,12alpha-dihydroxy-5beta-cholestan-3-one + NADP+ in the cytosol. HMR_1595 (EC 1.3.1.3, 1.3.99.6), encoded by ENSIPUG00000011135. PMID 7508385.
- 7alpha,12alpha-dihydroxy-5beta-cholestan-3-one + H+ + NADH → 5beta-cholestan-3alpha,7alpha,12alpha-triol + NAD+ in the cytosol. HMR_1598 (EC 1.1.1.50), encoded by ENSIPUG00000006082 or ENSIPUG00000009095 or ENSIPUG00000021030. PMID 1591235, 3459552.
- 5beta-cholestan-3alpha,7alpha,12alpha-triol + H+ + NADPH + O2 → 5beta-cholestane-3alpha,7alpha,12alpha,26-tetrol + H2O + NADP+ in the cytosol. HMR_1604 (EC 1.14.13.15), encoded by ENSIPUG00000009074 or ENSIPUG00000009127 or ENSIPUG00000009162 or ENSIPUG00000012197. PMID 1591235, 271969, 4026854, 7077149.
- 5beta-cholestane-3alpha,7alpha,12alpha,26-tetrol + NAD+ → 3alpha,7alpha,12alpha-trihydroxy-5beta-cholestan-26-al + H+ + NADH in the cytosol. HMR_1608 (EC 1.14.13.15), encoded by ENSIPUG00000009074 or ENSIPUG00000009127 or ENSIPUG00000009162 or ENSIPUG00000012197. PMID 1591235, 6338006.
- 3alpha,7alpha,12alpha-trihydroxy-5beta-cholestan-26-al + H2O + NAD+ → 3alpha,7alpha,12alpha-trihydroxy-5beta-cholestanate + 2 H+ + NADH in the cytosol. HMR_1611 (EC 1.14.13.15), encoded by ENSIPUG00000009074 or ENSIPUG00000009127 or ENSIPUG00000009162 or ENSIPUG00000012197. PMID 1591235, 5723340, 5914340.
- H2O + NADP+ + 3alpha,7alpha,12alpha-trihydroxy-5beta-cholestan-27-al ⇌ 3alpha,7alpha,12alpha-trihydroxy-5beta-cholestanate + 2 H+ + NADPH in the cytosol. RE2626, no gene assigned. PMID 9210654, 9660774.
- 3alpha,7alpha,12alpha-trihydroxy-5beta-cholestanate + 2 H+ + NADH ⇌ H2O + NAD+ + 3alpha,7alpha,12alpha-trihydroxy-5beta-cholestan-27-al in the cytosol. Aldehyde Dehydrogenase (NAD+) (EC 1.2.1.3), encoded by ENSIPUG00000002039 or ENSIPUG00000007886 or ENSIPUG00000008571 or ENSIPUG00000010995. PMID 1591235.
- 5beta-cholestane-3alpha,7alpha,12alpha,27,27-pentaol ⇌ H2O + 3alpha,7alpha,12alpha-trihydroxy-5beta-cholestan-27-al in the cytosol. RE3252, no gene assigned. PMID 9210654, 9660774.
- 3alpha,7alpha,12alpha-trihydroxy-5beta-cholestan-26-al + H+ + NADH ⇌ 5beta-cholestane-3alpha,7alpha,12alpha,27-tetraol + NAD+ in the cytosol. HMR_1803 (EC 1.14.13.15), encoded by ENSIPUG00000009074 or ENSIPUG00000009127 or ENSIPUG00000009162 or ENSIPUG00000012197. PMID 9660774.
- 5beta-cholestane-3alpha,7alpha,12alpha,27-tetraol + H+ + NADPH + O2 → 5beta-cholestane-3alpha,7alpha,12alpha,27,27-pentaol + H2O + NADP+ in the cytosol. HMR_1804 (EC 1.14.13.-), encoded by ENSIPUG00000009074 or ENSIPUG00000009127 or ENSIPUG00000009162 or ENSIPUG00000012197. PMID 9210654, 9660774.
- 5beta-cholestane-3alpha,7alpha,12alpha,26-tetrol + H+ + NADPH + O2 → 5beta-cholestane-3alpha,7alpha,12alpha,27,27-pentaol + H2O + NADP+ in the cytosol. RE3251, no gene assigned. PMID 9210654, 9660774.
- 5beta-cholestan-3alpha,7alpha,12alpha-triol + H+ + NADPH + O2 → H2O + NADP+ + 5beta-cholestane-3alpha,7alpha,12alpha,25-tetrol in the cytosol. Quinine 3-Monooxygenase (EC 1.14.13.67), no gene assigned. PMID 10706592, 11454857, 9931427.
- H+ + NADPH + O2 + 5beta-cholestane-3alpha,7alpha,12alpha,25-tetrol → H2O + NADP+ + 5beta-cholestane-3alpha,7alpha,12alpha,23,25-pentol in the cytosol. Quinine 3-Monooxygenase (EC 1.14.13.67), no gene assigned. PMID 10706592, 11454857, 9931427.
- H+ + NADPH + O2 + 5beta-cholestane-3alpha,7alpha,12alpha,25-tetrol → H2O + NADP+ + 5beta-cholestane-3alpha,7alpha,12alpha,24r,25-pentol in the cytosol. Quinine 3-Monooxygenase (EC 1.14.13.67), no gene assigned. PMID 10706592, 11454857, 9931427.
- H+ + NADPH + O2 + 5beta-cholestane-3alpha,7alpha,12alpha,25-tetrol → H2O + NADP+ + 5beta-cholestane-3alpha,7alpha,12alpha,25,27-pentol in the cytosol. Quinine 3-Monooxygenase (EC 1.14.13.67), no gene assigned. PMID 10706592, 11454857, 9931427.
- 7alpha,12alpha-dihydroxy-5beta-cholestan-3-one + H+ + NADPH → 5beta-cholestan-3alpha,7alpha,12alpha-triol + NADP+ in the cytosol. HMR_1599 (EC 1.1.1.50, 1.1.1.213), encoded by ENSIPUG00000006082 or ENSIPUG00000009095 or ENSIPUG00000021030. PMID 1591235, 3459552.
- 5beta-cholestan-3alpha,7alpha,12alpha-triol + H+ + NADPH + O2 → 5beta-cholestane-3alpha,7alpha,12alpha,26-tetrol + H2O + NADP+ in the mitochondria. HMR_1605 (EC 1.14.13.15), encoded by ENSIPUG00000009074 or ENSIPUG00000009127 or ENSIPUG00000009162 or ENSIPUG00000012197. PMID 1708392, 2019602, 9660774.
- 5beta-cholestane-3alpha,7alpha,12alpha,26-tetrol + NAD+ → 3alpha,7alpha,12alpha-trihydroxy-5beta-cholestan-26-al + H+ + NADH in the mitochondria. HMR_1609 (EC 1.14.13.15), encoded by ENSIPUG00000009074 or ENSIPUG00000009127 or ENSIPUG00000009162 or ENSIPUG00000012197.
- 3alpha,7alpha,12alpha-trihydroxy-5beta-cholestan-26-al + NADH + O2 → 3alpha,7alpha,12alpha-trihydroxy-5beta-cholestanate + H2O + NAD+ in the mitochondria. HMR_1613 (EC 1.14.13.15), encoded by ENSIPUG00000009074 or ENSIPUG00000009127 or ENSIPUG00000009162 or ENSIPUG00000012197.
- 3alpha,7alpha,12alpha-trihydroxy-5beta-cholestan-27-al + H2O + NADP+ ⇌ 3alpha,7alpha,12alpha-trihydroxy-5beta-cholestanate + 2 H+ + NADPH in the mitochondria. RE2626M, encoded by ENSIPUG00000009074 or ENSIPUG00000009127 or ENSIPUG00000009162 or ENSIPUG00000012197. PMID 9210654, 9660774.
- 3alpha,7alpha,12alpha-trihydroxy-5beta-cholestanate + 2 H+ + NADH → 3alpha,7alpha,12alpha-trihydroxy-5beta-cholestan-27-al + H2O + NAD+ in the mitochondria. Aldehyde Dehydrogenase (NAD+) (EC 1.2.1.3), encoded by ENSIPUG00000002666 or ENSIPUG00000007886 or ENSIPUG00000008571 or ENSIPUG00000010995 or ENSIPUG00000016544. PMID 1591235.
- 3alpha,7alpha,12alpha-trihydroxy-5beta-cholestan-27-al + H+ + NADH ⇌ 5beta-cholestane-3alpha,7alpha,12alpha,27-tetraol + NAD+ in the mitochondria. HMR_1806 (EC 1.14.13.15), encoded by ENSIPUG00000009074 or ENSIPUG00000009127 or ENSIPUG00000009162 or ENSIPUG00000012197. PMID 9660774.
- 5beta-cholestan-3alpha,7alpha,12alpha-triol + H+ + NADPH + O2 ⇌ 5beta-cholestane-3alpha,7alpha,12alpha,27-tetraol + H2O + NADP+ in the mitochondria. HMR_1802 (EC 1.14.13.-), encoded by ENSIPUG00000009074 or ENSIPUG00000009127 or ENSIPUG00000009162 or ENSIPUG00000012197. PMID 9660774, 9210654.
- 5beta-cholestane-3alpha,7alpha,12alpha,27-tetraol + H+ + NADPH + O2 → 5beta-cholestane-3alpha,7alpha,12alpha,27,27-pentaol + H2O + NADP+ in the mitochondria. HMR_1805 (EC 1.14.13.-), encoded by ENSIPUG00000009074 or ENSIPUG00000009127 or ENSIPUG00000009162 or ENSIPUG00000012197. PMID 9210654, 9660774.
- 3alpha,7alpha,12alpha-trihydroxy-5beta-cholestan-27-al + H2O ⇌ 5beta-cholestane-3alpha,7alpha,12alpha,27,27-pentaol in the mitochondria. Cholestanetriol 26-Monooxygenase (EC 1.14.13.15), encoded by ENSIPUG00000009074 or ENSIPUG00000009127 or ENSIPUG00000009162 or ENSIPUG00000012197. PMID 9210654, 9660774.
- 5beta-cholestane-3alpha,7alpha,12alpha,26-tetrol + NAD+ ⇌ 3alpha,7alpha,12alpha-trihydroxy-5beta-cholestan-27-al + H+ + NADH in the mitochondria. RE2625M (EC 1.14.13.67), encoded by ENSIPUG00000009074 or ENSIPUG00000009127 or ENSIPUG00000009162 or ENSIPUG00000012197. PMID 9660774.
- 3alpha,7alpha,12alpha-trihydroxy-5beta-cholestan-26-al + NADPH + O2 → 3alpha,7alpha,12alpha-trihydroxy-5beta-cholestanate + H2O + NADP+ in the mitochondria. HMR_1614 (EC 1.14.13.15), encoded by ENSIPUG00000009074 or ENSIPUG00000009127 or ENSIPUG00000009162 or ENSIPUG00000012197. PMID 1708392, 9660774.
- 5beta-cholestane-3alpha,7alpha,12alpha,26-tetrol + NADP+ → 3alpha,7alpha,12alpha-trihydroxy-5beta-cholestan-26-al + H+ + NADPH in the mitochondria. HMR_1610 (EC 1.14.13.15), encoded by ENSIPUG00000009074 or ENSIPUG00000009127 or ENSIPUG00000009162 or ENSIPUG00000012197. PMID 1708392, 9660774.
- 5beta-cholestane-3alpha,7alpha,12alpha,26-tetrol + H+ + NADPH + O2 → 5beta-cholestane-3alpha,7alpha,12alpha,27,27-pentaol + H2O + NADP+ in the mitochondria. RE3251, encoded by ENSIPUG00000009074 or ENSIPUG00000009127 or ENSIPUG00000009162 or ENSIPUG00000012197. PMID 9210654, 9660774.
- 25(R)THCA-CoA → 25(S)THCA-CoA in the peroxisome. HMR_1632 (EC 5.1.99.4), encoded by ENSIPUG00000003980. PMID 11864182, 11060344, 10709654.
- 25(S)THCA-CoA + FADH2 + O2 → 3alpha,7alpha,12alpha-trihydroxy-5beta-cholest-24-enoyl-CoA + FAD + 2 H2O in the peroxisome. HMR_1638 (EC 1.3.3.6, 1.17.99.-), encoded by ENSIPUG00000002518 or ENSIPUG00000014161.
- 3alpha,7alpha,12alpha-trihydroxy-5beta-cholest-24-enoyl-CoA + H2O → (24R,25R)3alpha,7alpha,12alpha,24-tetrahydroxy-5beta-cholestanoyl-CoA in the peroxisome. HMR_1642 (EC 4.2.1.107), encoded by ENSIPUG00000002778 and ENSIPUG00000011849 and ENSIPUG00000025110. PMID 8902629.
- (24R,25R)3alpha,7alpha,12alpha,24-tetrahydroxy-5beta-cholestanoyl-CoA + NAD+ → 3alpha,7alpha,12alpha-trihydroxy-5beta-24-oxocholestanoyl-CoA + H+ + NADH in the peroxisome. HMR_1646 (EC 1.1.1.35, 1.1.1.211), encoded by ENSIPUG00000002778 and ENSIPUG00000011849 and ENSIPUG00000025110. PMID 11330072.
- 3alpha,7alpha,12alpha-trihydroxy-5beta-24-oxocholestanoyl-CoA + CoA → choloyl-CoA + propanoyl-CoA in the peroxisome. HMR_1652 (EC 2.3.1.176, 2.3.1.16), encoded by ENSIPUG00000001724 or ENSIPUG00000002702 or ENSIPUG00000011074 or ENSIPUG00000011849. PMID 1121274, 11356164, 6378901.
- choloyl-CoA + H2O → cholate + CoA + H+ in the peroxisome. HMR_1663 (EC 3.1.2.27), encoded by ENSIPUG00000004754. PMID 11454857, 10944470, 10817395, 11673457.
- 3alpha,7alpha,12alpha-trihydroxy-5beta-cholest-24-enoyl-CoA + H+ + NADPH + O2 → 3alpha,7alpha,12alpha-trihydroxy-5beta-24-oxocholestanoyl-CoA + H2O + NADP+ in the peroxisome. Hydroxysteroid (17-Beta) Dehydrogenase 4 (EC 3.10.1.1), encoded by ENSIPUG00000025110.
- 25(S)THCA-CoA + O2 → 3alpha,7alpha,12alpha-trihydroxy-5beta-cholest-24-enoyl-CoA + H2O2 in the peroxisome. HMR_1639 (EC 1.3.3.6, 1.17.99.-), encoded by ENSIPUG00000002518 or ENSIPUG00000014161. PMID 11356170, 8943006.
- 25(R)THCA-CoA → 25(S)THCA-CoA in the mitochondria. Alpha-Methylacyl Coenzyme A Racemase (EC 5.1.99.4), encoded by ENSIPUG00000003980. PMID 11864182, 11060344, 10709654.
- 25(S)THCA-CoA + O2 → 3alpha,7alpha,12alpha-trihydroxy-5beta-cholest-24-enoyl-CoA + H2O2 in the mitochondria. Acyl Coenzyme A Oxidase (EC 1.3.3.6, 1.17.99.-), encoded by ENSIPUG00000002518 or ENSIPUG00000014161. PMID 10709654.
- 3alpha,7alpha,12alpha-trihydroxy-5beta-24-oxocholestanoyl-CoA + CoA → choloyl-CoA + propanoyl-CoA in the mitochondria. Propanoyl Coenzyme A C-Acyltransferase (EC 2.3.1.176, 2.3.1.16), encoded by ENSIPUG00000001724 or ENSIPUG00000002702 or ENSIPUG00000011074 or ENSIPUG00000011849. PMID 1121274, 11356164, 6378901.
- choloyl-CoA + H2O → cholate + CoA + H+ in the mitochondria. HMR_1662 (EC 3.1.2.27), encoded by ENSIPUG00000004754. PMID 11454857, 10944470, 10817395, 11673457.
- H2O + propanoyl-CoA → CoA + H+ + propanoate in the mitochondria. HMR_3799 (EC 3.1.2.2), encoded by ENSIPUG00000019348 or ENSIPUG00000019364 or ENSIPUG00000021445. PMID 11013297.
- CoA + O2 + 25(R)DHCA-CoA ⇌ H2O + propanoyl-CoA + chenodeoxycholoyl-CoA in the mitochondria. Propionyl Coenzyme A C2-Trimethyltridecanoyltransferase (EC 2.3.1.154), encoded by ENSIPUG00000002702 or ENSIPUG00000011074. PMID 10706581.
- H2O + chenodeoxycholoyl-CoA ⇌ CoA + H+ + Chenodeoxycholate in the mitochondria. Palmitoyl Coenzyme A Hydrolase (EC 3.1.2.2), encoded by ENSIPUG00000019348 or ENSIPUG00000019364 or ENSIPUG00000021445. PMID 10817395, 10944470, 11454857, 11673457.
- ATP [cytosol] + choloyl-CoA [cytosol] + H2O [cytosol] → ADP [cytosol] + choloyl-CoA [peroxisome] + H+ [cytosol] + Pi [cytosol]. HMR_1659, encoded by ENSIPUG00000000367 or ENSIPUG00000009533 or ENSIPUG00000011661 or ENSIPUG00000011713 or ENSIPUG00000012200 or ENSIPUG00000012302 or ENSIPUG00000012423 or ENSIPUG00000013022 or ENSIPUG00000013218 or ENSIPUG00000014501 or ENSIPUG00000019496 or ENSIPUG00000019597. PMID 18619829.
- choloyl-CoA + H2O → cholate + CoA + H+ in the cytosol. HMR_1660 (EC 3.1.2.27), encoded by ENSIPUG00000004754. PMID 10884298.
- cholate + H2O + NADP+ → 3alpha,12alpha-dihydroxy-5beta-cholanate + H+ + NADPH + O2 in the cytosol. HMR_1830 (EC 1.14.13.17), encoded by ENSIPUG00000010097. PMID 12393855, 11344576.
- 3alpha,12alpha-dihydroxy-5beta-cholanate + glycine + H+ ⇌ glycodeoxycholate + H2O in the cytosol. Glycodeoxycholate Amidohydrolase (EC 3.5.1.24), no gene assigned.
- glycodeoxycholate + PAPS → H+ + PAP + Glycodeoxycholic acid 3-sulfate in the cytosol. Glycodeoxycholic acid sulfotransferase (EC 2.8.2.14), encoded by ENSIPUG00000005762 or ENSIPUG00000022172 or ENSIPUG00000022192 or ENSIPUG00000022361 or ENSIPUG00000022375 or ENSIPUG00000022384 or ENSIPUG00000022961 or ENSIPUG00000022965. PMID 16949895, 19131563, 25210150.
- PAPS + taurolithocholate ⇌ H+ + PAP + sulfotaurolithocholate in the cytosol. HMR_1843 (EC 2.8.2.14), encoded by ENSIPUG00000005762 or ENSIPUG00000022172 or ENSIPUG00000022192 or ENSIPUG00000022361 or ENSIPUG00000022375 or ENSIPUG00000022384 or ENSIPUG00000022961 or ENSIPUG00000022965.
- 3alpha,12alpha-dihydroxy-5beta-cholanate + H+ + NADPH + O2 → 2 H2O + NADP+ + 3-dehydro-Deoxycholate in the cytosol. 3-dehydro-deoxycholic acid formation (EC 1.14.13.97), encoded by ENSIPUG00000012514 or ENSIPUG00000012596 or ENSIPUG00000012663 or ENSIPUG00000012681 or ENSIPUG00000017942. PMID 15708356, 17263554.
- 3alpha,12alpha-dihydroxy-5beta-cholanate + UDP-glucuronate → UDP + Deoxycholic acid-24glucuronide, CDA-24G in the cytosol. UDP-Glucuronosyltransferase (UGT) cytosolic (deoxycholic acid) (EC 2.4.1.17), encoded by ENSIPUG00000001120 or ENSIPUG00000001134 or ENSIPUG00000001375 or ENSIPUG00000017460 or ENSIPUG00000017554 or ENSIPUG00000022972. PMID 23756265, 21995321.
- 3alpha,12alpha-dihydroxy-5beta-cholanate + UDP-glucuronate → UDP + Deoxycholic acid-3glucuronide, CDA-3G in the cytosol. UDP-Glucuronosyltransferase (UGT) cytosolic (deoxycholic acid) (EC 2.4.1.17), encoded by ENSIPUG00000001120 or ENSIPUG00000001134 or ENSIPUG00000001375 or ENSIPUG00000017460 or ENSIPUG00000017554 or ENSIPUG00000022972. PMID 23756265, 21995321.
- 3alpha,12alpha-dihydroxy-5beta-cholanate + PAPS → H+ + PAP + Deoxycholic acid 3-sulfate in the cytosol. Deoxycholic acid sulfotransferase (EC 2.8.2.14), encoded by ENSIPUG00000005762 or ENSIPUG00000022172 or ENSIPUG00000022192 or ENSIPUG00000022361 or ENSIPUG00000022375 or ENSIPUG00000022384 or ENSIPUG00000022961 or ENSIPUG00000022965. PMID 16949895, 19131563, 25210150.
- cholate + H+ + NADPH + O2 → 2 H2O + NADP+ + 3-Dehydrocholic acid; 3oxo-7alpha,12alpha-Dihydroxy-5beta-cholan-24-oic acid in the cytosol. 3-dehydrocholic acid formation (EC 1.14.13.97), encoded by ENSIPUG00000012514 or ENSIPUG00000012596 or ENSIPUG00000012663 or ENSIPUG00000012681 or ENSIPUG00000017942. PMID 15708356, 17263554.
- cholate + UDP-glucuronate → UDP + Cholic acid-24glucuronide, CA-24G in the cytosol. UDP-Glucuronosyltransferase (UGT) cytosolic (cholic acid) (EC 2.4.1.17), encoded by ENSIPUG00000001120 or ENSIPUG00000001134 or ENSIPUG00000001375 or ENSIPUG00000017460 or ENSIPUG00000017554 or ENSIPUG00000022972. PMID 10529008, 8244999, 21995321, 23756265.
- cholate + PAPS → H+ + PAP + Cholic acid 3-sulfate in the cytosol. Cholic acid sulfotransferase (EC 2.8.2.14), encoded by ENSIPUG00000005762 or ENSIPUG00000022172 or ENSIPUG00000022192 or ENSIPUG00000022361 or ENSIPUG00000022375 or ENSIPUG00000022384 or ENSIPUG00000022961 or ENSIPUG00000022965. PMID 16949895, 19131563, 25210150.
- 5beta-cholestane-3alpha,7alpha-diol + H+ + NADPH + O2 → 5beta-cholestane-3alpha,7alpha,26-triol + H2O + NADP+ in the mitochondria. HMR_1682 (EC 1.14.13.15), encoded by ENSIPUG00000009074 or ENSIPUG00000009127 or ENSIPUG00000009162 or ENSIPUG00000012197. PMID 1708392, 2019602, 9660774.
- 5beta-cholestane-3alpha,7alpha,26-triol + NADP+ → 3alpha,7alpha-dihydroxy-5beta-cholestan-26-al + H+ + NADPH in the mitochondria. Cholestanetriol 26-Monooxygenase (EC 1.14.13.15), encoded by ENSIPUG00000009074 or ENSIPUG00000009127 or ENSIPUG00000009162 or ENSIPUG00000012197. PMID 1708392, 9660774.
- 3alpha,7alpha-dihydroxy-5beta-cholestan-26-al + NADPH + O2 → 3alpha,7alpha-dihydroxy-5beta-cholestanate + H2O + NADP+ in the mitochondria. HMR_1693 (EC 1.14.13.15), encoded by ENSIPUG00000009074 or ENSIPUG00000009127 or ENSIPUG00000009162 or ENSIPUG00000012197. PMID 1708392, 9660774.
- 3alpha,7alpha-dihydroxy-5beta-cholestan-26-al + H2O + NADP+ ⇌ 3alpha,7alpha-dihydroxy-5beta-cholestanate + 2 H+ + NADPH in the mitochondria. RE1807 (EC 1.14.13.67), encoded by ENSIPUG00000009074 or ENSIPUG00000009127 or ENSIPUG00000009162 or ENSIPUG00000012197. PMID 9660774.
- 5beta-cholestane-3alpha,7alpha,26-triol + NAD+ ⇌ 3alpha,7alpha-dihydroxy-5beta-cholestan-26-al + H+ + NADH in the mitochondria. RE1804M (EC 1.5.3.11), encoded by ENSIPUG00000009074 or ENSIPUG00000009127 or ENSIPUG00000009162 or ENSIPUG00000012197. PMID 9660774.
- 5beta-cholestane-3alpha,7alpha,26-triol + H+ + NADPH + O2 → 3alpha,7alpha-dihydroxy-5beta-cholestan-26-al + 2 H2O + NADP+ in the mitochondria. 5-Beta-Cytochrome P450, Family 27, Subfamily A, Polypeptide 1 (EC 1.14.13.15), encoded by ENSIPUG00000009074 or ENSIPUG00000009127 or ENSIPUG00000009162 or ENSIPUG00000012197.
- 5beta-cholestane-3alpha,7alpha-diol + H+ + NADPH + O2 → 5beta-cholestane-3alpha,7alpha,27-triol + H2O + NADP+ in the mitochondria. HMR_1687 (EC 1.14.15.15), encoded by ENSIPUG00000009074 or ENSIPUG00000009127 or ENSIPUG00000009162 or ENSIPUG00000012197. PMID 11454857.
- 5beta-cholestane-3alpha,7alpha,27-triol + NAD+ → 3alpha,7alpha-dihydroxy-5beta-cholestan-27-al + H+ + NADH in the mitochondria. HMR_1689 (EC 1.14.15.15), encoded by ENSIPUG00000009074 or ENSIPUG00000009127 or ENSIPUG00000009162 or ENSIPUG00000012197. PMID 9660774.
- 3alpha,7alpha-dihydroxy-5beta-cholestan-27-al + H2O + NADP+ → 3alpha,7alpha-dihydroxy-5beta-cholestanate + 2 H+ + NADPH in the mitochondria. HMR_1691 (EC 1.14.13.15), encoded by ENSIPUG00000009074 or ENSIPUG00000009127 or ENSIPUG00000009162 or ENSIPUG00000012197. PMID 9660774.
- 25(R)DHCA-CoA ⇌ 25(S)DHCA-CoA in the peroxisome. HMR_1703 (EC 5.1.99.4), encoded by ENSIPUG00000003980. PMID 7649182, 11060344, 10655068.
- cholest-5-ene-3beta,7alpha,24(S)-triol + NAD+ → 4-cholesten-7alpha,24(S)-diol-3-one + H+ + NADH in the cytosol. Cholest-5-Ene-3Beta, 7Alpha-Diol 3Beta-Dehydrogenase (EC 1.1.1.181), encoded by ENSIPUG00000007436. PMID 12679481, 11067870.
- 4-cholesten-7alpha,24(S)-diol-3-one + H+ + NADPH + O2 → 4-cholesten-7alpha,12alpha,24(S)-triol-3-one + H2O + NADP+ in the cytosol. 7Alpha-Hydroxycholest-4-En-3-One 12Alpha-Hydroxylase (EC 1.14.13.95), encoded by ENSIPUG00000006096 or ENSIPUG00000006105 or ENSIPUG00000006112 or ENSIPUG00000010416. PMID 10051404.
- 4-cholesten-7alpha,12alpha,24(S)-triol-3-one + H+ + NADPH → 5beta-cholestan-7alpha,12alpha,24(S)-triol-3-one + NADP+ in the cytosol. Delta4-3-Oxosteroid 5Beta-Reductase (EC 1.3.1.3), encoded by ENSIPUG00000011135. PMID 7508385.
- 5beta-cholestan-7alpha,12alpha,24(S)-triol-3-one + H+ + NADPH → 5beta-cholestan-3alpha,7alpha,12alpha,24(S)-tetrol + NADP+ in the cytosol. 3Alpha-Hydroxysteroid 3-Dehydrogenase (Si-Specific) (EC 1.1.1.50), encoded by ENSIPUG00000006082 or ENSIPUG00000009095 or ENSIPUG00000021030. PMID 11158055.
- 4-cholesten-7alpha,24(S)-diol-3-one + H+ + NADPH → 5beta-cholestan-7alpha,24(S)-diol-3-one + NADP+ in the cytosol. Delta4-3-Oxosteroid 5Beta-Reductase (EC 1.3.1.3), encoded by ENSIPUG00000011135. PMID 7508385.
- 5beta-cholestan-7alpha,24(S)-diol-3-one + H+ + NADPH → 5beta-cholestan-3alpha,7alpha,24(S)-triol + NADP+ in the cytosol. 3Alpha-Hydroxysteroid 3-Dehydrogenase (Si-Specific) (EC 1.1.1.50), encoded by ENSIPUG00000006082 or ENSIPUG00000009095 or ENSIPUG00000021030. PMID 11158055.
- 5beta-cholestan-3alpha,7alpha,12alpha,24(S)-tetrol + H+ + NADPH + O2 → 5beta-cholestan-3alpha,7alpha,12alpha,24(S),27-pentol + H2O + NADP+ in the mitochondria. Cholestanetriol 26-Monooxygenase (EC 1.14.13.15), encoded by ENSIPUG00000009074 or ENSIPUG00000009127 or ENSIPUG00000009162 or ENSIPUG00000012197. PMID 1708392, 2019602, 9660774.
- 5beta-cholestan-3alpha,7alpha,12alpha,24(S),27-pentol + H+ + NADPH + O2 → 3alpha,7alpha,12alpha,24(S)-tetrahydroxy-5beta-cholestan-27-al + 2 H2O + NADP+ in the mitochondria. Cholestanetriol 26-Monooxygenase (EC 1.14.13.15), encoded by ENSIPUG00000009074 or ENSIPUG00000009127 or ENSIPUG00000009162 or ENSIPUG00000012197. PMID 1708392, 9660774.
- 3alpha,7alpha,12alpha,24(S)-tetrahydroxy-5beta-cholestan-27-al + NADPH + O2 → H2O + NADP+ + tetraHCA in the mitochondria. Cholestanetriol 26-Monooxygenase (EC 1.14.13.15), encoded by ENSIPUG00000009074 or ENSIPUG00000009127 or ENSIPUG00000009162 or ENSIPUG00000012197. PMID 1708392, 9660774.
- 5beta-cholestan-3alpha,7alpha,24(S)-triol + H+ + NADPH + O2 → 5beta-cholestan-3alpha,7alpha,24(S),27-tetrol + H2O + NADP+ in the mitochondria. Cholestanetriol 26-Monooxygenase (EC 1.14.13.15), encoded by ENSIPUG00000009074 or ENSIPUG00000009127 or ENSIPUG00000009162 or ENSIPUG00000012197. PMID 1708392, 2019602, 9660774.
- 5beta-cholestan-3alpha,7alpha,24(S),27-tetrol + H+ + NADPH + O2 → 3alpha,7alpha,24(S)-trihydroxy-5beta-cholestan-27-al + 2 H2O + NADP+ in the mitochondria. Cholestanetriol 26-Monooxygenase (EC 1.14.13.15), encoded by ENSIPUG00000009074 or ENSIPUG00000009127 or ENSIPUG00000009162 or ENSIPUG00000012197. PMID 1708392, 9660774.
- 3alpha,7alpha,24(S)-trihydroxy-5beta-cholestan-27-al + NADPH + O2 → 3,7,24THCA + H2O + NADP+ in the mitochondria. Cholestanetriol 26-Monooxygenase (EC 1.14.13.15), encoded by ENSIPUG00000009074 or ENSIPUG00000009127 or ENSIPUG00000009162 or ENSIPUG00000012197. PMID 1708392, 9660774.
- 25(R)TetraHCA-CoA → (24R,25R)3alpha,7alpha,12alpha,24-tetrahydroxy-5beta-cholestanoyl-CoA in the peroxisome. Alpha-Methylacyl Coenzyme A Racemase (EC 5.1.99.4), encoded by ENSIPUG00000003980. PMID 7649182, 11060344, 10655068.
- 3,7,24THCA-CoA → (24R,25R)3alpha,7alpha,24-trihydroxy-5beta-cholestanoyl-CoA in the peroxisome. Alpha-Methylacyl Coenzyme A Racemase (EC 5.1.99.4), encoded by ENSIPUG00000003980. PMID 7649182, 11060344, 10655068.
- (24R,25R)3alpha,7alpha,24-trihydroxy-5beta-cholestanoyl-CoA + NAD+ → 3alpha,7alpha-dihydroxy-24-oxo-5beta-cholestanoyl coa + H+ + NADH in the peroxisome. HMR_1708 (EC 4.2.1.107), encoded by ENSIPUG00000002778 and ENSIPUG00000011849 and ENSIPUG00000025110. PMID 8902629.
- 3alpha,7alpha-dihydroxy-24-oxo-5beta-cholestanoyl coa + CoA → chenodeoxycholoyl-CoA + propanoyl-CoA in the peroxisome. HMR_1710 (EC 2.3.1.176, 2.3.1.154), encoded by ENSIPUG00000001724 or ENSIPUG00000002702 or ENSIPUG00000011074 or ENSIPUG00000011849. PMID 1703300, 10706581.
- chenodeoxycholoyl-CoA + H2O → chenodiol + CoA + H+ in the peroxisome. HMR_1716 (EC 3.1.2.2), encoded by ENSIPUG00000019348 or ENSIPUG00000019364 or ENSIPUG00000021445. PMID 11673457, 11454857, 10944470, 10817395.
- (24R,25R)3alpha,7alpha,24-trihydroxy-5beta-cholestanoyl-CoA + 2 H+ + 2 NADPH + O2 → 3alpha,7alpha-dihydroxy-5beta-cholest-24-enoyl-CoA + 3 H2O + 2 NADP+ in the peroxisome. Hydroxysteroid (17-Beta) Dehydrogenase 4, encoded by ENSIPUG00000025110.
- 3alpha,7alpha-dihydroxy-5beta-cholest-24-enoyl-CoA + H2O → (24R,25R)3alpha,7alpha,24-trihydroxy-5beta-cholestanoyl-CoA in the peroxisome. 3Alpha, 7Alpha, 12Alpha-Trihydroxy-5Beta-Cholest-24-Enoyl Coenzyme A Hydratase (EC 4.2.1.107), encoded by ENSIPUG00000002778 and ENSIPUG00000011849 and ENSIPUG00000025110. PMID 8902629.
- 7 3alpha,7alpha-dihydroxy-5beta-cholest-24-enoyl-CoA + 3 CO2 + 8 CoA + 2 H2O → 8 propanoyl-CoA + 7 Chenodeoxyglycocholoyl Coenzyme A in the peroxisome. Peroxisomal Thiolase 2 (EC 2.7.7.4), encoded by ENSIPUG00000002702 or ENSIPUG00000011074. PMID 1703300.
- cholesterol + H+ + NADPH + O2 → 27-hydroxycholesterol + H2O + NADP+ in the mitochondria. Cholestanetriol 26-Monooxygenase (EC 1.14.13.15), encoded by ENSIPUG00000009074 or ENSIPUG00000009127 or ENSIPUG00000009162 or ENSIPUG00000012197. PMID 1708392.
- 27-hydroxycholesterol + H+ + NADPH + O2 → cholest-5-ene-3beta,7alpha,27-triol + H2O + NADP+ in the cytosol. 25/26-Hydroxycholesterol 7Alpha-Hydroxylase (EC 1.14.13.100), encoded by ENSIPUG00000020666. PMID 10588945.
- cholest-5-ene-3beta,7alpha,27-triol + NAD+ → 4-cholesten-7alpha,27-diol-3-one + H+ + NADH in the cytosol. Cholest-5-Ene-3Beta, 7Alpha-Diol 3Beta-Dehydrogenase (EC 1.1.1.181), encoded by ENSIPUG00000007436. PMID 12679481, 11067870.
- 4-cholesten-7alpha,27-diol-3-one + H+ + NADPH + O2 → 4-cholesten-7alpha,12alpha,27-triol-3-one + H2O + NADP+ in the cytosol. 7Alpha-Hydroxycholest-4-En-3-One 12Alpha-Hydroxylase (EC 1.14.13.95), encoded by ENSIPUG00000006096 or ENSIPUG00000006105 or ENSIPUG00000006112 or ENSIPUG00000010416. PMID 10051404.
- 4-cholesten-7alpha,12alpha,27-triol-3-one + H+ + NADPH → 5beta-cholestan-7alpha,12alpha,27-triol-3-one + NADP+ in the cytosol. Delta4-3-Oxosteroid 5Beta-Reductase (EC 1.3.1.3), encoded by ENSIPUG00000011135. PMID 7508385.
- 5beta-cholestan-7alpha,12alpha,27-triol-3-one + H+ + NADPH → 5beta-cholestane-3alpha,7alpha,12alpha,26-tetrol + NADP+ in the cytosol. 3Alpha-Hydroxysteroid 3-Dehydrogenase (Si-Specific) (EC 1.1.1.50), encoded by ENSIPUG00000006082 or ENSIPUG00000009095 or ENSIPUG00000021030. PMID 11158055.
- 4-cholesten-7alpha,27-diol-3-one + H+ + NADPH → 5beta-cholestan-7alpha,27-diol-3-one + NADP+ in the cytosol. Delta4-3-Oxosteroid 5Beta-Reductase (EC 1.3.1.3), encoded by ENSIPUG00000011135. PMID 7508385.
- 5beta-cholestan-7alpha,27-diol-3-one + H+ + NADPH → 5beta-cholestane-3alpha,7alpha,26-triol + NADP+ in the cytosol. 3Alpha-Hydroxysteroid 3-Dehydrogenase (Si-Specific) (EC 1.1.1.50), encoded by ENSIPUG00000006082 or ENSIPUG00000009095 or ENSIPUG00000021030. PMID 11158055.
- 3alpha,7alpha-dihydroxy-5beta-cholestan-26-al + H+ + NADH ⇌ 5beta-cholestane-3alpha,7alpha,26-triol + NAD+ in the cytosol. HMR_1684 (EC 1.1.1.1), encoded by ENSIPUG00000003705 or ENSIPUG00000003792 or ENSIPUG00000007448 or ENSIPUG00000014218. PMID 5487878, 6338006, 6379302.
- cholest-5-ene-3beta,7alpha,27-triol + H+ + 2 NADPH + 2 O2 → 3 H2O + 2 NADP+ + 3beta,7alpha-dihydroxy-5-cholestenoate in the cytosol. RE2632 (EC 2.1.1.13), no gene assigned. PMID 9660774.
- NADP+ + 3beta,7alpha-dihydroxy-5-cholestenoate ⇌ H+ + NADPH + 7alpha-hydroxy-3-oxo-4-cholestenoic acid in the cytosol. RE1829, no gene assigned. PMID 9660774.
- cholesterol + H+ + NADPH + O2 → 25-hydroxycholesterol + H2O + NADP+ in the endoplasmic reticulum. HMR_1776 (EC 1.14.99.38), encoded by ENSIPUG00000003689. PMID 9852097.
- 25-hydroxycholesterol + H+ + NADPH + O2 → cholest-5-ene-3beta,7alpha,25-triol + H2O + NADP+ in the endoplasmic reticulum. HMR_1777 (EC 1.14.13.100), encoded by ENSIPUG00000020666. PMID 10588945.
- 7alpha,25-dihydroxy-4-cholesten-3-one + H+ + NADH ⇌ cholest-5-ene-3beta,7alpha,25-triol + NAD+ in the endoplasmic reticulum. HMR_1778, encoded by ENSIPUG00000007436.
- cholesterol + H+ + NADPH + O2 → 20-hydroxycholesterol + H2O + NADP+ in the endoplasmic reticulum. Cholesterol 25-Hydroxylase (EC 1.14.99.38), encoded by ENSIPUG00000003689. PMID 9852097.
- 20-hydroxycholesterol + NAD+ → 7alpha-hydroxycholest-4-en-3-one + H+ + NADH in the endoplasmic reticulum. 3Beta-Hydroxy-Delta5-Steroid Dehydrogenase (EC 1.1.1.145, 5.3.3.1), encoded by ENSIPUG00000016811. PMID 11067870, 11454857, 10599696, 1401999.
- cholesterol + H+ + NADPH + O2 → 26-hydroxycholesterol + H2O + NADP+ in the mitochondria. HMR_1784 (EC 1.14.99.38), encoded by ENSIPUG00000003689. PMID 9852097.
- 26-hydroxycholesterol + NADP+ ⇌ 3beta-hydroxy-5-cholestenal + H+ + NADPH in the mitochondria. HMR_1790 (EC 1.14.13.15), encoded by ENSIPUG00000009074 or ENSIPUG00000009127 or ENSIPUG00000009162 or ENSIPUG00000012197. PMID 9660774.

Subsystem: Bile acid biosynthesis